Organism: Mycobacteroides abscessus ATCC 19977. Proteins placed by automatic annotation (unreviewed entries).

Sub-pathway: 5-phospho-alpha-D-ribose 1-diphosphate from D-ribose 5-phosphate (route I)
Step 1 of 1: ribose-phosphate diphosphokinase (EC 2.7.6.1). Genes: prs (MAB_1147c, B1MKE3)
  D-ribose 5-phosphate + ATP = 5-phospho-alpha-D-ribose 1-diphosphate + AMP + H(+) [RHEA:15609]

Pathway: 5-phospho-alpha-D-ribose 1-diphosphate biosynthesis (metabolic intermediate biosynthesis) in Mycobacteroides abscessus ATCC 19977.
